# 923597 targets

Organism: Arabidopsis lyrata
Source: PlantRegMap
Method: promoter motif matches that lie in conserved elements or pass the FunTFBS conservation filter

Targets with a functional binding site (FunTFBS) (9):
334309 931705 350326 492991 938735 484900 888706 943031 477862

Targets with a motif in a conserved element (125):
311453, 311459, 314341, 315547, 315746, 319034, 323079, 326421, 329405, 333453, 335100, 339091, 340237, 343086, 343582, 348499, 352151, 354609, 470102, 471407, 472815, 472822, 472931, 473657, 473862,
476259, 476691, 477271, 477279, 478087, 478121, 478467, 478870, 480197, 481072, 481580, 482794, 483326, 484223, 484294, 484397, 484963, 485421, 485979, 487268, 488138, 488255, 489123, 491207, 492902,
492906, 493291, 494013, 494223, 494298, 494831, 494832, 494980, 496816, 887883, 888858, 889435, 891256, 891858, 892416, 894800, 897209, 897842, 901286, 902873, 908621, 908622, 909838, 910857, 911231,
911952, 912154, 912489, 912744, 913079, 915337, 916127, 918770, 918993, 918994, 919352, 919738, 921905, 923735, 924174, 924569, 925037, 925349, 925530, 926474, 926477, 926482, 927518, 927583, 928125,
930397, 930977, 931960, 933596, 934640, 934793, 935301, 935562, 935778, 936010, 937916, 938240, 938428, 938429, 940006, 942429, 942918, 943759, 944463, 944709, 944795, 946047, 946923, 948156, 948887
